Polypeptide chain elongation in Antarcticibacterium flavum

Class: Protein biosynthesis. Proteins placed by automatic annotation (unreviewed entries).

Other members. Genes: efp (FHG64_01795, A0A5B7X0U4)
